Organism: Humulus lupulus
Source: HopCyc enzyme list, placed on PMN pathways by enzyme name (computationally predicted pathway/genome database)
The source copy stores no step order; order and directions below are inferred from shared metabolites.

Reactions in order:
1. L-glutamate + H+ => 4-aminobutanoate + CO2 (EC 4.1.1.15)
   enzyme: glutamate decarboxylase A, encoded by 000995F.G2, 001618F.G2, 000227F.G64, 000132F.G46, 000387F.G25, 002341F.G9, 002341F.G3, 001618F.G1, 000995F.G3, 000387F.G19, 004647F.G7, 010341F.G2, 000397F.G12
2. 4-aminobutanoate + 2-oxoglutarate => succinate semialdehyde + L-glutamate (EC 2.6.1.19)
   enzyme: 4-aminobutyrate aminotransferase, encoded by 000039F.G38, 000039F.G44
3. succinate semialdehyde + H2O + NAD+ => succinate + NADH + 2 H+ (EC 1.2.1.24)
   enzyme: succinate semialdehyde dehydrogenase (NAD+), encoded by 007860F.G2, 000092F.G65
4. 2 L-glutamate + 2 oxidized ferredoxin [iron-sulfur] cluster <=> 2-oxoglutarate + L-glutamine + 2 reduced ferredoxin [iron-sulfur] cluster + 2 H+ (EC 1.4.7.1)
   enzyme: glutamate dehydrogenase (ferredoxin), encoded by 005453F.G15, 005453F.G13, 005453F.G12, 006189F.G7

Genes (21): 000995F.G2, 001618F.G2, 000227F.G64, 000132F.G46, 000387F.G25, 002341F.G9, 002341F.G3, 001618F.G1, 000995F.G3, 000387F.G19, 004647F.G7, 010341F.G2, 000397F.G12, 000039F.G38, 000039F.G44, 007860F.G2, 000092F.G65, 005453F.G15, 005453F.G13, 005453F.G12, 006189F.G7

This is the pathway GABA shunt II

Identifier: PWY-8346
Pathway class: 4-Aminobutanoate Degradation; L-glutamate Degradation
Sub-pathways: 4-aminobutanoate degradation I
Expected taxonomic range: Viridiplantae; Cyanobacteriota
